Organism: Nelumbo nucifera. Proteins placed by automatic annotation (unreviewed entries).

Sub-pathway: glutathione from L-cysteine and L-glutamate
Step 2 of 2: glutathione synthase (EC 6.3.2.3). Genes: LOC104590779 (A0A1U7ZJ92), LOC104596386 (A0A1U7ZUJ5), LOC104596385 (A0A1U8A2C8), HUJ06_020844 (A0A822XJQ9)
  gamma-L-glutamyl-L-cysteine + glycine + ATP = glutathione + ADP + phosphate + H(+) [RHEA:13557]

Not placed at a step:
Other members. Genes: LOC104596079 (A0A1U8A2K8)

Pathway: glutathione biosynthesis (sulfur metabolism) in Nelumbo nucifera.
